SRR22360831_bin.6 (ParkinsonLab/Chicken_microbiome): sulfolactate degradation III
Organism: Candidatus Gallimonas intestinigallinarum
7 reactions and 2 genes.

1. L-Aspartate:2-oxoglutarate aminotransferase (rxn00260_c0), EC 2.6.1.1
   2-Oxoglutarate + L-Aspartate <=> L-Glutamate + Oxaloacetate  (cytosol)
   Genes: k141_112927_1494_2639 or k141_77009_7938_6916
   KEGG R00355; MetaNetX MNXR96079

2. L-Phenylalanine:2-oxoglutarate aminotransferase (rxn00493_c0), EC 2.6.1.1, 2.6.1.57, 2.6.1.27
   2-Oxoglutarate + L-Phenylalanine <=> L-Glutamate + Phenylpyruvate  (cytosol)
   Genes: k141_112927_1494_2639 or k141_77009_7938_6916
   MetaNetX MNXR102631

3. L-Tyrosine:2-oxoglutarate aminotransferase (rxn00527_c0), EC 2.6.1.1
   2-Oxoglutarate + L-Tyrosine <=> L-Glutamate + p-hydroxyphenylpyruvate  (cytosol)
   Genes: k141_112927_1494_2639 or k141_77009_7938_6916
   KEGG R00734; MetaNetX MNXR105000

4. L-Cysteine:2-oxoglutarate aminotransferase (rxn00647_c0), EC 2.6.1.1
   2-Oxoglutarate + L-Cysteine <=> L-Glutamate + Mercaptopyruvate  (cytosol)
   Genes: k141_112927_1494_2639 or k141_77009_7938_6916
   KEGG R00895, R00896; MetaNetX MNXR96990

5. L-Cysteate:2-oxoglutarate aminotransferase (rxn01757_c0), EC 2.6.1.1
   2-Oxoglutarate + L-Cysteate <=> L-Glutamate + 3-Sulfopyruvate  (cytosol)
   Genes: k141_112927_1494_2639 or k141_77009_7938_6916
   KEGG R02433; MetaNetX MNXR95161

6. 3-Sulfino-L-alanine:2-oxoglutarate aminotransferase (rxn01906_c0), EC 2.6.1.1
   2-Oxoglutarate + 3-Sulfinoalanine <=> L-Glutamate + 3-Sulfinopyruvate  (cytosol)
   Genes: k141_112927_1494_2639 or k141_77009_7938_6916
   KEGG R02619; MetaNetX MNXR107620

7. L-erythro-4-Hydroxyglutamate:2-oxoglutarate aminotransferase (rxn15507_c0), EC 2.6.1.1
   2-Oxoglutarate + (2S,4R)-2-amino-4-hydroxypentanedioate <=> L-Glutamate + (2R)-2-hydroxy-4-oxopentanedioate  (cytosol)
   Genes: k141_112927_1494_2639 or k141_77009_7938_6916

Genes: k141_112927_1494_2639, k141_77009_7938_6916